Glycerophospholipid metabolism in Pelodictyon phaeoclathratiforme BU 1
Subsystem of EMBL GEMs Pelodictyon phaeoclathratiforme BU 1, a genome-scale metabolic model of Pelodictyon phaeoclathratiforme BU 1. It holds 112 reactions and 13 genes.
The model file names no subsystems; reactions are grouped by the subsystem or pathway that their identifiers have in BiGG, VMH, KEGG or MetaCyc, so a group may be only a fragment of its pathway.

1. Acyl-(acyl carrier protein):phosphate acyltransferase (C12:0)
   Dodecanoyl-ACP (n-C12:0ACP) + H+ + Phosphate -> Acyl carrier protein + Dodecanoly-phosphate (n-C12:0)  (cytosol)
   Genes: WP_012507033.1

2. Acyl-phosphate:glycerol-3-phosphate acyltransferase (C12:0)
   Dodecanoly-phosphate (n-C12:0) + Glycerol 3-phosphate -> 1-dodecanoyl-sn-glycerol 3-phosphate + H+ + Phosphate  (cytosol)
   Genes: WP_012509433.1

3. 1-tetradecanoyl-sn-glycerol 3-phosphate O-acyltransferase (n-C12:0), EC 2.3.1.51
   1-dodecanoyl-sn-glycerol 3-phosphate + Dodecanoyl-ACP (n-C12:0ACP) -> Acyl carrier protein + 1,2-didodecanoyl-sn-glycerol 3-phosphate  (cytosol)
   Genes: WP_012508411.1 or WP_012509338.1

4. CDP-diacylglycerol synthetase (n-C12:0), EC 2.7.7.41
   CTP + H+ + 1,2-didodecanoyl-sn-glycerol 3-phosphate -> CDP-1,2-didodecanoylglycerol + Diphosphate  (cytosol)
   Genes: WP_012507215.1 or WP_012508244.1

5. Phosphatidylglycerol synthase (n-C12:0), EC 2.7.8.5
   CDP-1,2-didodecanoylglycerol + Glycerol 3-phosphate -> CMP + H+ + Phosphatidylglycerophosphate (didodecanoyl, n-C12:0)  (cytosol)
   Genes: WP_012507453.1 or WP_012508897.1

6. Phosphatidylglycerol phosphate phosphatase (n-C14:0), EC 3.1.3.27
   H2O + Phosphatidylglycerophosphate (didodecanoyl, n-C12:0) -> Phosphatidylglycerol (didodecanoyl, n-C12:0) + Phosphate  (cytosol)
   Genes: WP_012508896.1

7. Phosphatidylserine syntase (n-C12:0), EC 2.7.8.8
   CDP-1,2-didodecanoylglycerol + L-Serine -> CMP + H+ + Phosphatidylserine (didodecanoyl, n-C12:0)  (cytosol)
   Genes: WP_012508351.1

8. Phosphatidylserine decarboxylase (n-C12:0), EC 4.1.1.65
   H+ + Phosphatidylserine (didodecanoyl, n-C12:0) -> CO2 + Phosphatidylethanolamine (didodecanoyl, n-C12:0)  (cytosol)
   Genes: WP_012507493.1

9. Acyl-(acyl carrier protein):phosphate acyltransferase (C14:0)
   H+ + Myristoyl-ACP (n-C14:0ACP) + Phosphate -> Acyl carrier protein + Tetradecanoyl-phosphate (n-C14:0)  (cytosol)
   Genes: WP_012507033.1

10. Acyl-phosphate:glycerol-3-phosphate acyltransferase (C14:0)
   Glycerol 3-phosphate + Tetradecanoyl-phosphate (n-C14:0) -> 1-tetradecanoyl-sn-glycerol 3-phosphate + H+ + Phosphate  (cytosol)
   Genes: WP_012509433.1

11. 1-tetradecanoyl-sn-glycerol 3-phosphate O-acyltransferase (n-C14:0), EC 2.3.1.51
   1-tetradecanoyl-sn-glycerol 3-phosphate + Myristoyl-ACP (n-C14:0ACP) -> Acyl carrier protein + 1,2-ditetradecanoyl-sn-glycerol 3-phosphate  (cytosol)
   Genes: WP_012508411.1 or WP_012509338.1

12. CDP-diacylglycerol synthetase (n-C14:0), EC 2.7.7.41
   CTP + H+ + 1,2-ditetradecanoyl-sn-glycerol 3-phosphate -> CDP-1,2-ditetradecanoylglycerol + Diphosphate  (cytosol)
   Genes: WP_012507215.1 or WP_012508244.1

13. Phosphatidylglycerol synthase (n-C14:0)
   CDP-1,2-ditetradecanoylglycerol + Glycerol 3-phosphate -> CMP + H+ + Phosphatidylglycerophosphate (ditetradecanoyl, n-C14:0)  (cytosol)
   Genes: WP_012507453.1 or WP_012508897.1

14. Phosphatidylglycerol phosphate phosphatase (n-C14:0)
   H2O + Phosphatidylglycerophosphate (ditetradecanoyl, n-C14:0) -> Phosphatidylglycerol (ditetradecanoyl, n-C14:0) + Phosphate  (cytosol)
   Genes: WP_012508896.1

15. Phosphatidylserine syntase (n-C14:0)
   CDP-1,2-ditetradecanoylglycerol + L-Serine -> CMP + H+ + Phosphatidylserine (ditetradecanoyl, n-C14:0)  (cytosol)
   Genes: WP_012508351.1

16. Phosphatidylserine decarboxylase (n-C14:0)
   H+ + Phosphatidylserine (ditetradecanoyl, n-C14:0) -> CO2 + Phosphatidylethanolamine (ditetradecanoyl, n-C14:0)  (cytosol)
   Genes: WP_012507493.1

17. Acyl-(acyl carrier protein):phosphate acyltransferase (C14:1)
   H+ + Phosphate + Cis-tetradec-7-enoyl-[acyl-carrier protein] (n-C14:1) -> Acyl carrier protein + Tetradecanoyl-phosphate (n-C14:1)  (cytosol)
   Genes: WP_012507033.1

18. Acyl-phosphate:glycerol-3-phosphate acyltransferase (C14:1)
   Glycerol 3-phosphate + Tetradecanoyl-phosphate (n-C14:1) -> 1-tetradec-7-enoyl-sn-glycerol 3-phosphate + H+ + Phosphate  (cytosol)
   Genes: WP_012509433.1

19. 1-tetradec-7-enoyl-sn-glycerol 3-phosphate O-acyltransferase (n-C14:1), EC 2.3.1.51
   1-tetradec-7-enoyl-sn-glycerol 3-phosphate + Cis-tetradec-7-enoyl-[acyl-carrier protein] (n-C14:1) -> Acyl carrier protein + 1,2-ditetradec-7-enoyl-sn-glycerol 3-phosphate  (cytosol)
   Genes: WP_012509338.1

20. CDP-diacylglycerol synthetase (n-C14:1), EC 2.7.7.41
   CTP + H+ + 1,2-ditetradec-7-enoyl-sn-glycerol 3-phosphate -> CDP-1,2-ditetradec-7-enoylglycerol + Diphosphate  (cytosol)
   Genes: WP_012507215.1

21. Phosphatidylglycerol synthase (n-C14:1)
   CDP-1,2-ditetradec-7-enoylglycerol + Glycerol 3-phosphate -> CMP + H+ + Phosphatidylglycerophosphate (ditetradec-7-enoyl, n-C14:1)  (cytosol)
   Genes: WP_012507453.1 or WP_012508897.1

22. Phosphatidylglycerol phosphate phosphatase (n-C14:1)
   H2O + Phosphatidylglycerophosphate (ditetradec-7-enoyl, n-C14:1) -> Phosphatidylglycerol (ditetradec-7-enoyl, n-C14:1) + Phosphate  (cytosol)
   Genes: WP_012508896.1

23. Phosphatidylserine syntase (n-C14:1)
   CDP-1,2-ditetradec-7-enoylglycerol + L-Serine -> CMP + H+ + Phosphatidylserine (ditetradec-7-enoyl, n-C14:1)  (cytosol)
   Genes: WP_012508351.1

24. Phosphatidylserine decarboxylase (n-C14:1)
   H+ + Phosphatidylserine (ditetradec-7-enoyl, n-C14:1) -> CO2 + Phosphatidylethanolamine (ditetradec-7-enoyl, n-C14:1)  (cytosol)
   Genes: WP_012507493.1

25. Acyl-(acyl carrier protein):phosphate acyltransferase (C16:0)
   H+ + Palmitoyl-ACP (n-C16:0ACP) + Phosphate -> Acyl carrier protein + Hexadecanoyl-phosphate (n-C16:0)  (cytosol)
   Genes: WP_012507033.1

26. Acyl-phosphate:glycerol-3-phosphate acyltransferase (C16:0)
   Glycerol 3-phosphate + Hexadecanoyl-phosphate (n-C16:0) -> 1-hexadecanoyl-sn-glycerol 3-phosphate + H+ + Phosphate  (cytosol)
   Genes: WP_012509433.1

27. 1-hexadecanoyl-sn-glycerol 3-phosphate O-acyltransferase (n-C16:0), EC 2.3.1.51
   1-hexadecanoyl-sn-glycerol 3-phosphate + Palmitoyl-ACP (n-C16:0ACP) -> Acyl carrier protein + 1,2-dihexadecanoyl-sn-glycerol 3-phosphate  (cytosol)
   Genes: WP_012508411.1 or WP_012509338.1

28. CDP-diacylglycerol synthetase (n-C16:0), EC 2.7.7.41
   CTP + H+ + 1,2-dihexadecanoyl-sn-glycerol 3-phosphate -> CDP-1,2-dihexadecanoylglycerol + Diphosphate  (cytosol)
   Genes: WP_012507215.1 or WP_012508244.1

29. Phosphatidylglycerol synthase (n-C16:0), EC 2.7.8.5
   CDP-1,2-dihexadecanoylglycerol + Glycerol 3-phosphate -> CMP + H+ + Phosphatidylglycerophosphate (dihexadecanoyl, n-C16:0)  (cytosol)
   Genes: WP_012507453.1 or WP_012508897.1

30. Phosphatidylglycerol phosphate phosphatase (n-C16:0), EC 3.1.3.27
   H2O + Phosphatidylglycerophosphate (dihexadecanoyl, n-C16:0) -> Phosphatidylglycerol (dihexadecanoyl, n-C16:0) + Phosphate  (cytosol)
   Genes: WP_012508896.1

31. Phosphatidylserine syntase (n-C16:0), EC 2.7.8.8
   CDP-1,2-dihexadecanoylglycerol + L-Serine -> CMP + H+ + Phosphatidylserine (dihexadecanoyl, n-C16:0)  (cytosol)
   Genes: WP_012508351.1

32. Phosphatidylserine decarboxylase (n-C16:0), EC 4.1.1.65
   H+ + Phosphatidylserine (dihexadecanoyl, n-C16:0) -> CO2 + Phosphatidylethanolamine (dihexadecanoyl, n-C16:0)  (cytosol)
   Genes: WP_012507493.1

33. Acyl-(acyl carrier protein):phosphate acyltransferase (C16:1)
   H+ + Cis-hexadec-9-enoyl-[acyl-carrier protein] (n-C16:1) + Phosphate -> Acyl carrier protein + Hexadecanoyl-phosphate (n-C16:1)  (cytosol)
   Genes: WP_012507033.1

34. Acyl-phosphate:glycerol-3-phosphate acyltransferase (C16:1)
   Glycerol 3-phosphate + Hexadecanoyl-phosphate (n-C16:1) -> 1-hexadec-9-enoyl-sn-glycerol 3-phosphate + H+ + Phosphate  (cytosol)
   Genes: WP_012509433.1

35. 1-hexadec-7-enoyl-sn-glycerol 3-phosphate O-acyltransferase (n-C16:1), EC 2.3.1.51
   1-hexadec-9-enoyl-sn-glycerol 3-phosphate + Cis-hexadec-9-enoyl-[acyl-carrier protein] (n-C16:1) -> Acyl carrier protein + 1,2-dihexadec-9-enoyl-sn-glycerol 3-phosphate  (cytosol)
   Genes: WP_012508411.1 or WP_012509338.1

36. CDP-diacylglycerol synthetase (n-C16:1), EC 2.7.7.41
   CTP + H+ + 1,2-dihexadec-9-enoyl-sn-glycerol 3-phosphate -> CDP-1,2-dihexadec-9-enoylglycerol + Diphosphate  (cytosol)
   Genes: WP_012507215.1 or WP_012508244.1

37. Phosphatidylglycerol synthase (n-C16:1), EC 2.7.8.5
   CDP-1,2-dihexadec-9-enoylglycerol + Glycerol 3-phosphate -> CMP + H+ + Phosphatidylglycerophosphate (dihexadec-9-enoyl, n-C16:1)  (cytosol)
   Genes: WP_012507453.1 or WP_012508897.1

38. Phosphatidylglycerol phosphate phosphatase (n-C16:1), EC 3.1.3.27
   H2O + Phosphatidylglycerophosphate (dihexadec-9-enoyl, n-C16:1) -> Phosphatidylglycerol (dihexadec-9-enoyl, n-C16:1) + Phosphate  (cytosol)
   Genes: WP_012508896.1

39. Phosphatidylserine syntase (n-C16:1), EC 2.7.8.8
   CDP-1,2-dihexadec-9-enoylglycerol + L-Serine -> CMP + H+ + Phosphatidylserine (dihexadec-9-enoyl, n-C16:1)  (cytosol)
   Genes: WP_012508351.1

40. Phosphatidylserine decarboxylase (n-C16:1), EC 4.1.1.65
   H+ + Phosphatidylserine (dihexadec-9-enoyl, n-C16:1) -> CO2 + Phosphatidylethanolamine (dihexadec-9enoyl, n-C16:1)  (cytosol)
   Genes: WP_012507493.1

41. Acyl-(acyl carrier protein):phosphate acyltransferase (C18:0)
   H+ + Octadecanoyl-ACP (n-C18:0ACP) + Phosphate -> Acyl carrier protein + Octadecanoyl-phosphate (n-C18:0)  (cytosol)
   Genes: WP_012507033.1

42. Acyl-phosphate:glycerol-3-phosphate acyltransferase (C18:0)
   Glycerol 3-phosphate + Octadecanoyl-phosphate (n-C18:0) -> 1-octadecanoyl-sn-glycerol 3-phosphate + H+ + Phosphate  (cytosol)
   Genes: WP_012509433.1

43. 1-octadecanoyl-sn-glycerol 3-phosphate O-acyltransferase (n-C18:0), EC 2.3.1.51
   1-octadecanoyl-sn-glycerol 3-phosphate + Octadecanoyl-ACP (n-C18:0ACP) -> Acyl carrier protein + 1,2-dioctadecanoyl-sn-glycerol 3-phosphate  (cytosol)
   Genes: WP_012508411.1 or WP_012509338.1

44. CDP-diacylglycerol synthetase (n-C18:0), EC 2.7.7.41
   CTP + H+ + 1,2-dioctadecanoyl-sn-glycerol 3-phosphate -> CDP-1,2-dioctadecanoylglycerol + Diphosphate  (cytosol)
   Genes: WP_012507215.1 or WP_012508244.1

45. Phosphatidylglycerol synthase (n-C18:0), EC 2.7.8.5
   CDP-1,2-dioctadecanoylglycerol + Glycerol 3-phosphate -> CMP + H+ + Phosphatidylglycerophosphate (dioctadecanoyl, n-C18:0)  (cytosol)
   Genes: WP_012507453.1 or WP_012508897.1

46. Phosphatidylglycerol phosphate phosphatase (n-C18:0), EC 3.1.3.27
   H2O + Phosphatidylglycerophosphate (dioctadecanoyl, n-C18:0) -> Phosphatidylglycerol (dioctadecanoyl, n-C18:0) + Phosphate  (cytosol)
   Genes: WP_012508896.1

47. Phosphatidylserine syntase (n-C18:0), EC 2.7.8.8
   CDP-1,2-dioctadecanoylglycerol + L-Serine -> CMP + H+ + Phosphatidylserine (dioctadecanoyl, n-C18:0)  (cytosol)
   Genes: WP_012508351.1

48. Phosphatidylserine decarboxylase (n-C18:0), EC 4.1.1.65
   H+ + Phosphatidylserine (dioctadecanoyl, n-C18:0) -> CO2 + Phosphatidylethanolamine (dioctadecanoyl, n-C18:0)  (cytosol)
   Genes: WP_012507493.1

49. Acyl-(acyl carrier protein):phosphate acyltransferase (C18:1)
   H+ + Cis-octadec-11-enoyl-[acyl-carrier protein] (n-C18:1) + Phosphate -> Acyl carrier protein + Octadecanoyl-phosphate (n-C18:1)  (cytosol)
   Genes: WP_012507033.1

50. Acyl-phosphate:glycerol-3-phosphate acyltransferase (C18:1)
   Glycerol 3-phosphate + Octadecanoyl-phosphate (n-C18:1) -> 1-octadec-11-enoyl-sn-glycerol 3-phosphate + H+ + Phosphate  (cytosol)
   Genes: WP_012509433.1

51. 1-octadec-7-enoyl-sn-glycerol 3-phosphate O-acyltransferase (n-C18:1), EC 2.3.1.51
   1-octadec-11-enoyl-sn-glycerol 3-phosphate + Cis-octadec-11-enoyl-[acyl-carrier protein] (n-C18:1) -> Acyl carrier protein + 1,2-dioctadec-11-enoyl-sn-glycerol 3-phosphate  (cytosol)
   Genes: WP_012508411.1 or WP_012509338.1

52. CDP-diacylglycerol synthetase (n-C18:1), EC 2.7.7.41
   CTP + H+ + 1,2-dioctadec-11-enoyl-sn-glycerol 3-phosphate -> CDP-1,2-dioctadec-11-enoylglycerol + Diphosphate  (cytosol)
   Genes: WP_012507215.1 or WP_012508244.1

53. Phosphatidylglycerol synthase (n-C18:1), EC 2.7.8.5
   CDP-1,2-dioctadec-11-enoylglycerol + Glycerol 3-phosphate -> CMP + H+ + Phosphatidylglycerophosphate (dioctadec-11-enoyl, n-C18:1)  (cytosol)
   Genes: WP_012507453.1 or WP_012508897.1

54. Phosphatidylglycerol phosphate phosphatase (n-C18:1), EC 3.1.3.27
   H2O + Phosphatidylglycerophosphate (dioctadec-11-enoyl, n-C18:1) -> Phosphatidylglycerol (dioctadec-11-enoyl, n-C18:1) + Phosphate  (cytosol)
   Genes: WP_012508896.1

55. Phosphatidylserine syntase (n-C18:1), EC 2.7.8.8
   CDP-1,2-dioctadec-11-enoylglycerol + L-Serine -> CMP + H+ + Phosphatidylserine (dioctadec-11-enoyl, n-C18:1)  (cytosol)
   Genes: WP_012508351.1

56. Phosphatidylserine decarboxylase (n-C18:1), EC 4.1.1.65
   H+ + Phosphatidylserine (dioctadec-11-enoyl, n-C18:1) -> CO2 + Phosphatidylethanolamine (dioctadec-11-enoyl, n-C18:1)  (cytosol)
   Genes: WP_012507493.1

57. Diacylglycerol kinase (n-C16:0), EC 2.7.1.107
   1,2-Diacyl-sn-glycerol (dihexadecanoyl, n-C16:0) + ATP -> ADP + H+ + 1,2-dihexadecanoyl-sn-glycerol 3-phosphate  (cytosol)

58. Diacylglycerol kinase (n-C16:1)
   1,2-Diacyl-sn-glycerol (dihexadec-9-enoyl, n-C16:1) + ATP -> ADP + H+ + 1,2-dihexadec-9-enoyl-sn-glycerol 3-phosphate  (cytosol)

59. Diacylglycerol kinase (n-C18:0)
   1,2-Diacyl-sn-glycerol (dioctadecanoyl, n-C18:0) + ATP -> ADP + H+ + 1,2-dioctadecanoyl-sn-glycerol 3-phosphate  (cytosol)

60. Diacylglycerol kinase (n-C18:1)
   1,2-Diacyl-sn-glycerol (dioctadec-11-enoyl, n-C18:1) + ATP -> ADP + H+ + 1,2-dioctadec-11-enoyl-sn-glycerol 3-phosphate  (cytosol)

61. Lysophospholipase L2 (2-acylglycerophosphoethanolamine, n-C14:1)
   2-Acyl-sn-glycero-3-phosphoethanolamine (n-C14:1) + H2O -> Sn-Glycero-3-phosphoethanolamine + H+ + Tetradecenoate (n-C14:1)  (cytosol)

62. Glycerophosphodiester phosphodiesterase (Glycerophosphoethanolamine), EC 3.1.4.46
   Sn-Glycero-3-phosphoethanolamine + H2O -> Ethanolamine + Glycerol 3-phosphate + H+  (cytosol)
   Genes: WP_012507043.1

63. Glycerol-3-phosphate acyltransferase (C12:0), EC 2.3.1.15
   Dodecanoyl-ACP (n-C12:0ACP) + Glycerol 3-phosphate -> 1-dodecanoyl-sn-glycerol 3-phosphate + Acyl carrier protein  (cytosol)
   Genes: WP_012507033.1

64. Glycerol-3-phosphate acyltransferase (C14:0), EC 2.3.1.15
   Glycerol 3-phosphate + Myristoyl-ACP (n-C14:0ACP) -> 1-tetradecanoyl-sn-glycerol 3-phosphate + Acyl carrier protein  (cytosol)
   Genes: WP_012507033.1

65. Glycerol-3-phosphate acyltransferase (C16:0), EC 2.3.1.15
   Glycerol 3-phosphate + Palmitoyl-ACP (n-C16:0ACP) -> 1-hexadecanoyl-sn-glycerol 3-phosphate + Acyl carrier protein  (cytosol)
   Genes: WP_012507033.1

66. Glycerol-3-phosphate acyltransferase (C16:1), EC 2.3.1.15
   Glycerol 3-phosphate + Cis-hexadec-9-enoyl-[acyl-carrier protein] (n-C16:1) -> 1-hexadec-9-enoyl-sn-glycerol 3-phosphate + Acyl carrier protein  (cytosol)
   Genes: WP_012507033.1

67. Glycerol-3-phosphate acyltransferase (C18:0), EC 2.3.1.15
   Glycerol 3-phosphate + Octadecanoyl-ACP (n-C18:0ACP) -> 1-octadecanoyl-sn-glycerol 3-phosphate + Acyl carrier protein  (cytosol)
   Genes: WP_012507033.1

68. Glycerol-3-phosphate acyltransferase (C18:1), EC 2.3.1.15
   Glycerol 3-phosphate + Cis-octadec-11-enoyl-[acyl-carrier protein] (n-C18:1) -> 1-octadec-11-enoyl-sn-glycerol 3-phosphate + Acyl carrier protein  (cytosol)
   Genes: WP_012507033.1

69. Glycerol-3-phosphate dehydrogenase (NAD), EC 1.1.1.94
   Glycerol 3-phosphate + NAD+ <-> Dihydroxyacetone phosphate + H+ + NADH  (cytosol)
   Genes: WP_012509432.1

70. Lysophospholipase L2 (2-acylglycerophosphoethanolamine, n-C18:0), EC 3.1.1.5
   2-Acyl-sn-glycero-3-phosphoethanolamine (n-C18:0) + H2O -> Sn-Glycero-3-phosphoethanolamine + H+ + Octadecanoate (n-C18:0)  (cytosol)

71. Lysophospholipase L2 (2-acylglycerophosphoethanolamine, n-C18:1)
   2-Acyl-sn-glycero-3-phosphoethanolamine (n-C18:1) + H2O -> Sn-Glycero-3-phosphoethanolamine + H+ + Octadecenoate (n-C18:1)  (cytosol)

72. Lysophospholipase L2 (2-acylglycerophosphoglycerol, n-C16:1)
   2-Acyl-sn-glycero-3-phosphoglycerol (n-C16:1) + H2O -> Glycerophosphoglycerol + H+ + Hexadecenoate (n-C16:1)  (cytosol)

73. Glycerophosphodiester phosphodiesterase (Glycerophosphoglycerol), EC 3.1.4.46
   Glycerophosphoglycerol + H2O -> Glycerol + Glycerol 3-phosphate + H+  (cytosol)
   Genes: WP_012507043.1

74. Lysophospholipase L2 (2-acylglycerophosphoglycerol, n-C18:0)
   2-Acyl-sn-glycero-3-phosphoglycerol (n-C18:0) + H2O -> Glycerophosphoglycerol + H+ + Octadecanoate (n-C18:0)  (cytosol)

75. Lysophospholipase L2 (2-acylglycerophosphoglycerol, n-C18:1)
   2-Acyl-sn-glycero-3-phosphoglycerol (n-C18:1) + H2O -> Glycerophosphoglycerol + H+ + Octadecenoate (n-C18:1)  (cytosol)

76. Phosphatidate phosphatase (periplasmic, n-C16:1)
   H2O + 1,2-dihexadec-9-enoyl-sn-glycerol 3-phosphate -> 1,2-Diacyl-sn-glycerol (dihexadec-9-enoyl, n-C16:1) + Phosphate  (periplasm)

77. Phosphatidylglycerol phosphate phosphatase (periplasm, n-C14:0), EC 3.1.3.27
   H2O + Phosphatidylglycerophosphate (didodecanoyl, n-C12:0) -> Phosphatidylglycerol (didodecanoyl, n-C12:0) + Phosphate  (periplasm)
   Genes: WP_012508896.1

78. Phospholipase A2 (phosphatidylglycerol, n-C12:0) (periplasm)
   H2O + Phosphatidylglycerol (didodecanoyl, n-C12:0) -> 1-Acyl-sn-glycero-3-phosphoglycerol (n-C12:0) + Dodecanoate (n-C12:0) + H+  (periplasm)

79. Lysophospholipase L1 (2-acylglycerophosphoglycerol, n-C12:0) (periplasm)
   1-Acyl-sn-glycero-3-phosphoglycerol (n-C12:0) + H2O -> Dodecanoate (n-C12:0) + Glycerophosphoglycerol + H+  (periplasm)

80. Phosphatidylglycerol phosphate phosphatase (periplasm, n-C14:0)
   H2O + Phosphatidylglycerophosphate (ditetradecanoyl, n-C14:0) -> Phosphatidylglycerol (ditetradecanoyl, n-C14:0) + Phosphate  (periplasm)
   Genes: WP_012508896.1

81. Phospholipase A2 (phosphatidylglycerol, n-C14:0) (periplasm)
   H2O + Phosphatidylglycerol (ditetradecanoyl, n-C14:0) -> 1-Acyl-sn-glycero-3-phosphoglycerol (n-C14:0) + H+ + Tetradecanoate (n-C14:0)  (periplasm)

82. Lysophospholipase L1 (2-acylglycerophosphoglycerol, n-C14:0) (periplasm)
   1-Acyl-sn-glycero-3-phosphoglycerol (n-C14:0) + H2O -> Glycerophosphoglycerol + H+ + Tetradecanoate (n-C14:0)  (periplasm)

83. Phosphatidylglycerol phosphate phosphatase (periplasm, n-C14:1)
   H2O + Phosphatidylglycerophosphate (ditetradec-7-enoyl, n-C14:1) -> Phosphatidylglycerol (ditetradec-7-enoyl, n-C14:1) + Phosphate  (periplasm)
   Genes: WP_012508896.1

84. Phospholipase A2 (phosphatidylglycerol, n-C14:1) (periplasm)
   H2O + Phosphatidylglycerol (ditetradec-7-enoyl, n-C14:1) -> 1-Acyl-sn-glycero-3-phosphoglycerol (n-C14:1) + H+ + Tetradecenoate (n-C14:1)  (periplasm)

85. Lysophospholipase L1 (2-acylglycerophosphoglycerol, n-C14:1) (periplasm)
   1-Acyl-sn-glycero-3-phosphoglycerol (n-C14:1) + H2O -> Glycerophosphoglycerol + H+ + Tetradecenoate (n-C14:1)  (periplasm)

86. Phosphatidylglycerol phosphate phosphatase (periplasm, n-C16:0), EC 3.1.3.27
   H2O + Phosphatidylglycerophosphate (dihexadecanoyl, n-C16:0) -> Phosphatidylglycerol (dihexadecanoyl, n-C16:0) + Phosphate  (periplasm)
   Genes: WP_012508896.1

87. Cardiolipin synthase (periplasmic, n-C16:0)
   2 Phosphatidylglycerol (dihexadecanoyl, n-C16:0) <-> Cardiolipin (tetrahexadecanoyl, n-C16:0) + Glycerol  (periplasm)

88. Cardiolipin hydrolase (periplasm, n-C16:0)
   Cardiolipin (tetrahexadecanoyl, n-C16:0) + H2O -> H+ + 1,2-dihexadecanoyl-sn-glycerol 3-phosphate + Phosphatidylglycerol (dihexadecanoyl, n-C16:0)  (periplasm)

89. Phosphatidate phosphatase (periplasmic, n-C16:0), EC 3.1.3.4
   H2O + 1,2-dihexadecanoyl-sn-glycerol 3-phosphate -> 1,2-Diacyl-sn-glycerol (dihexadecanoyl, n-C16:0) + Phosphate  (periplasm)

90. Phospholipase A2 (phosphatidylglycerol, n-C16:0) (periplasm)
   H2O + Phosphatidylglycerol (dihexadecanoyl, n-C16:0) -> 1-Acyl-sn-glycero-3-phosphoglycerol (n-C16:0) + H+ + Hexadecanoate (n-C16:0)  (periplasm)

91. Lysophospholipase L1 (2-acylglycerophosphoglycerol, n-C16:0) (periplasm)
   1-Acyl-sn-glycero-3-phosphoglycerol (n-C16:0) + H2O -> Glycerophosphoglycerol + H+ + Hexadecanoate (n-C16:0)  (periplasm)

92. Cardiolipin synthase (periplasmic, n-C18:0)
   2 Phosphatidylglycerol (dioctadecanoyl, n-C18:0) <-> Cardiolipin (tetraoctadecanoyl, n-C18:0) + Glycerol  (periplasm)

93. Cardiolipin hydrolase (periplasm, n-C18:0)
   Cardiolipin (tetraoctadecanoyl, n-C18:0) + H2O -> H+ + 1,2-dioctadecanoyl-sn-glycerol 3-phosphate + Phosphatidylglycerol (dioctadecanoyl, n-C18:0)  (periplasm)

94. Phosphatidate phosphatase (periplasmic, n-C18:0)
   H2O + 1,2-dioctadecanoyl-sn-glycerol 3-phosphate -> 1,2-Diacyl-sn-glycerol (dioctadecanoyl, n-C18:0) + Phosphate  (periplasm)

95. Phospholipase A1 (phosphatidylglycerol, n-C18:0) (periplasm)
   H2O + Phosphatidylglycerol (dioctadecanoyl, n-C18:0) -> 2-Acyl-sn-glycero-3-phosphoglycerol (n-C18:0) + H+ + Octadecanoate (n-C18:0)  (periplasm)

96. Cardiolipin synthase (periplasmic, n-C18:1)
   2 Phosphatidylglycerol (dioctadec-11-enoyl, n-C18:1) <-> Cardiolipin (tetraoctadec-11-enoyl, n-C18:1) + Glycerol  (periplasm)

97. Cardiolipin hydrolase (periplasm, n-C18:1)
   Cardiolipin (tetraoctadec-11-enoyl, n-C18:1) + H2O -> H+ + 1,2-dioctadec-11-enoyl-sn-glycerol 3-phosphate + Phosphatidylglycerol (dioctadec-11-enoyl, n-C18:1)  (periplasm)

98. Phosphatidate phosphatase (periplasmic, n-C18:1)
   H2O + 1,2-dioctadec-11-enoyl-sn-glycerol 3-phosphate -> 1,2-Diacyl-sn-glycerol (dioctadec-11-enoyl, n-C18:1) + Phosphate  (periplasm)

99. Phospholipase A1 (phosphatidylglycerol, n-C18:1) (periplasm)
   H2O + Phosphatidylglycerol (dioctadec-11-enoyl, n-C18:1) -> 2-Acyl-sn-glycero-3-phosphoglycerol (n-C18:1) + H+ + Octadecenoate (n-C18:1)  (periplasm)

100. Phosphatidylglycerol phosphate phosphatase (periplasm, n-C16:1), EC 3.1.3.27
   H2O + Phosphatidylglycerophosphate (dihexadec-9-enoyl, n-C16:1) -> Phosphatidylglycerol (dihexadec-9-enoyl, n-C16:1) + Phosphate  (periplasm)
   Genes: WP_012508896.1

101. Phospholipase A1 (phosphatidylglycerol, n-C16:1) (periplasm)
   H2O + Phosphatidylglycerol (dihexadec-9-enoyl, n-C16:1) -> 2-Acyl-sn-glycero-3-phosphoglycerol (n-C16:1) + H+ + Hexadecenoate (n-C16:1)  (periplasm)

102. Phosphatidylglycerol phosphate phosphatase (periplasm, n-C18:0), EC 3.1.3.27
   H2O + Phosphatidylglycerophosphate (dioctadecanoyl, n-C18:0) -> Phosphatidylglycerol (dioctadecanoyl, n-C18:0) + Phosphate  (periplasm)
   Genes: WP_012508896.1

103. Phosphatidylglycerol phosphate phosphatase (periplasm, n-C18:1), EC 3.1.3.27
   H2O + Phosphatidylglycerophosphate (dioctadec-11-enoyl, n-C18:1) -> Phosphatidylglycerol (dioctadec-11-enoyl, n-C18:1) + Phosphate  (periplasm)
   Genes: WP_012508896.1

104. Phospholipase A1 (phosphatidylethanolamine, n-C14:1) (periplasm)
   H2O + Phosphatidylethanolamine (ditetradec-7-enoyl, n-C14:1) -> 2-Acyl-sn-glycero-3-phosphoethanolamine (n-C14:1) + H+ + Tetradecenoate (n-C14:1)  (periplasm)

105. Phospholipase A1 (phosphatidylethanolamine, n-C18:0) (periplasm), EC 3.1.1.32
   H2O + Phosphatidylethanolamine (dioctadecanoyl, n-C18:0) -> 2-Acyl-sn-glycero-3-phosphoethanolamine (n-C18:0) + H+ + Octadecanoate (n-C18:0)  (periplasm)

106. Phospholipase A1 (phosphatidylethanolamine, n-C18:1) (periplasm)
   H2O + Phosphatidylethanolamine (dioctadec-11-enoyl, n-C18:1) -> 2-Acyl-sn-glycero-3-phosphoethanolamine (n-C18:1) + H+ + Octadecenoate (n-C18:1)  (periplasm)

107. Phospholipase A2 (phosphatidylethanolamine, n-C12:0) (periplasm)
   H2O + Phosphatidylethanolamine (didodecanoyl, n-C12:0) -> 1-Acyl-sn-glycero-3-phosphoethanolamine (n-C12:0) + Dodecanoate (n-C12:0) + H+  (periplasm)

108. Lysophospholipase L1 (2-acylglycerophosphoethanolamine, n-C12:0) (periplasm)
   1-Acyl-sn-glycero-3-phosphoethanolamine (n-C12:0) + H2O -> Dodecanoate (n-C12:0) + Sn-Glycero-3-phosphoethanolamine + H+  (periplasm)

109. Phospholipase A2 (phosphatidylethanolamine, n-C14:0) (periplasm)
   H2O + Phosphatidylethanolamine (ditetradecanoyl, n-C14:0) -> 1-Acyl-sn-glycero-3-phosphoethanolamine (n-C14:0) + H+ + Tetradecanoate (n-C14:0)  (periplasm)

110. Lysophospholipase L1 (2-acylglycerophosphoethanolamine, n-C14:0) (periplasm)
   1-Acyl-sn-glycero-3-phosphoethanolamine (n-C14:0) + H2O -> Sn-Glycero-3-phosphoethanolamine + H+ + Tetradecanoate (n-C14:0)  (periplasm)

111. Phospholipase A2 (phosphatidylethanolamine, n-C16:0) (periplasm)
   H2O + Phosphatidylethanolamine (dihexadecanoyl, n-C16:0) -> 1-Acyl-sn-glycero-3-phosphoethanolamine (n-C16:0) + H+ + Hexadecanoate (n-C16:0)  (periplasm)

112. Lysophospholipase L1 (2-acylglycerophosphoethanolamine, n-C16:0) (periplasm)
   1-Acyl-sn-glycero-3-phosphoethanolamine (n-C16:0) + H2O -> Sn-Glycero-3-phosphoethanolamine + H+ + Hexadecanoate (n-C16:0)  (periplasm)